Organism: Tupaia belangeri chinensis. Proteins placed by automatic annotation (unreviewed entries).

Sub-pathway: L-seryl-tRNA(Sec) from L-serine and tRNA(Sec)
Step 1 of 1: serine--tRNA ligase (EC 6.1.1.11). Genes: TREES_T100014007 (L9KRB9)
  tRNA(Ser) + L-serine + ATP = L-seryl-tRNA(Ser) + AMP + diphosphate + H(+) [RHEA:12292]
  tRNA(Sec) + L-serine + ATP = L-seryl-tRNA(Sec) + AMP + diphosphate + H(+) [RHEA:42580]
Step 1 of 1: serine--tRNA ligase (EC 6.1.1.11). Genes: TREES_T100006843 (L8YCJ8)
  tRNA(Sec) + L-serine + ATP = L-seryl-tRNA(Sec) + AMP + diphosphate + H(+) [RHEA:42580]
  tRNA(Ser) + L-serine + ATP = L-seryl-tRNA(Ser) + AMP + diphosphate + H(+) [RHEA:12292]

Sub-pathway: selenocysteinyl-tRNA(Sec) from L-seryl-tRNA(Sec) (archaeal/eukaryal route)
Step 2 of 2: O-phospho-L-seryl-tRNA(Sec):L-selenocysteinyl-tRNA synthase (EC 2.9.1.2). Genes: TREES_T100003182 (L9KG20)
  O-phospho-L-seryl-tRNA(Sec) + selenophosphate + H2O = L-selenocysteinyl-tRNA(Sec) + 2 phosphate [RHEA:25041]

Pathway: selenocysteinyl-tRNA(Sec) biosynthesis (aminoacyl-trna biosynthesis) in Tupaia belangeri chinensis.
